Nuclear receptors
Organism: Bos taurus. WikiPathways WP170.
This pathway was inferred from Homo sapiens pathway WP170.gpml (WP170_r137004) with a 100.0% conversion rate.
Classified as: transcription factor mediated signaling pathway

Nuclear receptors are a class of proteins found within the interior of cells that are responsible for sensing the presence of steroid and thyroid hormones and certain other molecules. In response, these receptors work in concert with other proteins to regulate the expression of specific genes thereby controlling the development, homeostasis, and metabolism of the organism. Nuclear receptors have the ability to directly bind to DNA and regulate the expression of adjacent genes, hence these receptors are classified as transcription factors. The regulation of gene expression by nuclear receptors only happens when a liganda molecule which affects the receptor's behavioris present. More specifically, ligand binding to a nuclear receptor results in a conformational change in the receptor which in turn activates the receptor resulting in up-regulation of gene expression. A unique property of nuclear receptors which differentiate them from other classes of receptors is their ability to directly interact with and control the expression of genomic DNA. Consequently nuclear receptors play key roles in both embryonic development and adult homeostasis.
Source: Wikipedia

Proteins on this pathway have targeted assays available via the CPTAC Assay Portal

How the pathway is wired (the order is not curated; it follows the arrows of the diagram):
1. retinoic acid binds (RARB, RARG, RARA)
2. Oxysterols binds (NR1H2, NR1H3)
3. d3 vitamins binds (VDR, NR1I2, NR1I3)
4. progesterone binds PGR
5. estrogen binds (ESR2, ESR1)

Also drawn, without a connecting line: (RXRB, RXRG, RXRA); (PPARD, PPARG, PPARA); (NR2F2, NR2F1, NR2F6); (THRB, THRA); (NR4A2, NR4A1); (NR5A2, NR5A1); (RORC, RORA, ROR1); (ESRRA, ESRRB); NR1D2; NR0B1; HNF4A; NR2C2; NR2E1; NR3C1; AR

Members (38): RXRB, ESRRA, RARB, NR3C1, NR5A2, NR2C2, RARG, NR4A2, AR, PGR, NR2E1, NR2F2, VDR, NR5A1, THRB, NR1D2, THRA, RORC, RXRG, RORA, PPARD, NR2F1, PPARG, ROR1, NR0B1, NR4A1, RXRA, ESR2, NR1H2, NR1H3, RARA, ESR1, NR1I2, NR2F6, PPARA, HNF4A, ESRRB, NR1I3

Compounds: retinoic acid, estrogen, Oxysterols, progesterone, d3 vitamins

Diagram labels: NR0 SUPERFAMILY; NR1 SUPERFAMILY; Thyroid Receptor; Retinoic Acid Receptor; Orphan Receptor; Peroxisome Proliferator Activated Receptor; Orphan Nuclear Receptor; Nuclear Receptor ROR; Oxysterols Receptor; Vitamin D3 Receptor; NR2 SUPERFAMILY; Hepatocyte Nuclear Factor; Retinoic Acid Receptor RXR; Coup Transcription Factor; Nuclear receptor TLX; NR3 SUPERFAMILY; NR5 SUPERFAMILY; NR4 SUPERFAMILY; Glucocorticoid Receptor; Estrogen Receptor; Steroid Hormone Receptor; Steroidogenic Receptor; Progesterone Receptor; Androgen Receptor
References:
- Nagy L et al. (2006) Twenty years of nuclear receptors: Conference on Nuclear Receptors: from Chromatin to Disease. EMBO Rep. PMID 16729019